ubiquinol-10 biosynthesis (prokaryotic) in Fistulifera solaris
Subsystem of 16bestgem Fistulifera solaris, a genome-scale metabolic model of Fistulifera solaris. It holds 3 reactions and 10 genes.

- all-trans-decaprenyl diphosphate + 4-Hydroxybenzoate => 4-hydroxy-3-decaprenylbenzoate + diphosphate in the cytosol. 4-hydroxybenzoate polyprenyltransferase, encoded by (FisN_7Hu028) or (FisN_7Lh026).
- S-adenosyl-L-methionine + all trans-decaprenyl-2-methoxy-6-1,4-benzoquinol => H+ + 6-methoxy-3-methyl-2-all-trans-decaprenyl-1,4-benzoquinol + S-adenosyl-L-homocysteine in the cytosol. 2-methoxy-6-polyprenyl-1,4-benzoquinol methylase, encoded by (FisN_21Hh211 and FisN_21Lh211) or (FisN_4Lu474 and FisN_4Hh134) or (FisN_2Hh105 and FisN_2Lh105) or (FisN_13Lh131).
- S-adenosyl-L-methionine + 3-demethylubiquinol-10 => H+ + ubiquinol-10 + S-adenosyl-L-homocysteine in the cytosol. polyprenyldihydroxybenzoate methyltransferase / 3-demethylubiquinol 3-O-methyltransferase, encoded by FisN_1Hu362.

Genes: FisN_7Hu028, FisN_7Lh026, FisN_21Hh211, FisN_21Lh211, FisN_4Lu474, FisN_4Hh134, FisN_2Hh105, FisN_2Lh105, FisN_13Lh131, FisN_1Hu362